A KEGG organism pathway
Organism: Bacillus cereus biovar anthracis CI (Prokaryotes > Bacteria > Bacilli > Bacillus)
Genes are placed on KEGG's reference pathway by orthology. The organism may not use every step.

[Reaction sequence 1]
1) alpha-D-Glucose => alpha-D-Glucose 6-phosphate. ATP + alpha-D-Glucose <=> ADP + alpha-D-Glucose 6-phosphate (R01786, EC 2.7.1.2). Catalysed by glucokinase: BACI_c42320.
2) alpha-D-Glucose 6-phosphate <=> D-Fructose 6-phosphate (R13199, EC 5.3.1.9). Catalysed by glucose-6-phosphate isomerase: pgi (BACI_c49050).
3) D-Fructose 6-phosphate => D-Fructose 1,6-bisphosphate. ATP + D-Fructose 6-phosphate <=> ADP + D-Fructose 1,6-bisphosphate (R00756, EC 2.7.1.11). Catalysed by 6-phosphofructokinase 1: pfkA (BACI_c45910).
4) D-Fructose 1,6-bisphosphate <=> Glycerone phosphate + D-Glyceraldehyde 3-phosphate (R01068, EC 4.1.2.13). Catalysed by fructose-bisphosphate aldolase, class II: fbaA (BACI_c24850), BACI_c53300.
5) Glycerone phosphate <=> D-Glyceraldehyde 3-phosphate. D-Glyceraldehyde 3-phosphate <=> Glycerone phosphate (R01015, EC 5.3.1.1). Catalysed by triosephosphate isomerase (TIM): tpiA (BACI_c51190).
6) D-Glyceraldehyde 3-phosphate <=> 3-Phospho-D-glyceroyl phosphate. D-Glyceraldehyde 3-phosphate + Orthophosphate + NAD+ <=> 3-Phospho-D-glyceroyl phosphate + NADH + H+ (R01061, EC 1.2.1.12, 1.2.1.59). Catalysed by glyceraldehyde 3-phosphate dehydrogenase (phosphorylating): gap (BACI_c51210); glyceraldehyde-3-phosphate dehydrogenase (NAD(P)+) (phosphorylating): BACI_c45760. Alternatively: D-Glyceraldehyde 3-phosphate + Orthophosphate + NADP+ <=> 3-Phospho-D-glyceroyl phosphate + NADPH + H+ (R01063, EC 1.2.1.59). Catalysed by glyceraldehyde-3-phosphate dehydrogenase (NAD(P)+) (phosphorylating): BACI_c45760.
7) 3-Phospho-D-glyceroyl phosphate <=> 3-Phospho-D-glycerate. ATP + 3-Phospho-D-glycerate <=> ADP + 3-Phospho-D-glyceroyl phosphate (R01512, EC 2.7.2.3). Catalysed by phosphoglycerate kinase: pgk (BACI_c51200).
8) 3-Phospho-D-glycerate <=> 2-Phospho-D-glycerate. 2-Phospho-D-glycerate <=> 3-Phospho-D-glycerate (R01518, EC 5.4.2.11, 5.4.2.12). Catalysed by 2,3-bisphosphoglycerate-dependent phosphoglycerate mutase: BACI_c17470, BACI_c20370, gpm1 (BACI_c24600), pgm2 (BACI_c36960), BACI_c49760; 2,3-bisphosphoglycerate-independent phosphoglycerate mutase: gpm2 (BACI_c51180).
9) 2-Phospho-D-glycerate <=> Phosphoenolpyruvate. 2-Phospho-D-glycerate <=> Phosphoenolpyruvate + H2O (R00658, EC 4.2.1.11). Catalysed by enolase 1/2/3: eno (BACI_c51170).
10) Phosphoenolpyruvate => Pyruvate. ATP + Pyruvate <=> ADP + Phosphoenolpyruvate (R00200, EC 2.7.1.40). Catalysed by pyruvate kinase: pykA1 (BACI_c32800), pykA2 (BACI_c45900).

[Reaction sequence 2]
1) Oxaloacetate => Phosphoenolpyruvate. ATP + Oxaloacetate <=> ADP + Phosphoenolpyruvate + CO2 (R00341, EC 4.1.1.49). Catalysed by phosphoenolpyruvate carboxykinase (ATP): pckA (BACI_c47670).
2) Phosphoenolpyruvate <=> 2-Phospho-D-glycerate. Reaction R00658 (eno), as in step 9 of reaction sequence 1.
3) 2-Phospho-D-glycerate <=> 3-Phospho-D-glycerate. Reaction R01518 (BACI_c17470, BACI_c20370, gpm1, pgm2, BACI_c49760, gpm2), as in step 8 of reaction sequence 1.
4) 3-Phospho-D-glycerate <=> 3-Phospho-D-glyceroyl phosphate. Reaction R01512 (pgk), as in step 7 of reaction sequence 1.
5) 3-Phospho-D-glyceroyl phosphate <=> D-Glyceraldehyde 3-phosphate. Reaction R01061 (gap, BACI_c45760), as in step 6 of reaction sequence 1. Alternatively: Reaction R01063 (BACI_c45760), as in step 6 of reaction sequence 1.
6) D-Glyceraldehyde 3-phosphate <=> Glycerone phosphate. Reaction R01015 (tpiA), as in step 5 of reaction sequence 1.
7) Glycerone phosphate + D-Glyceraldehyde 3-phosphate <=> D-Fructose 1,6-bisphosphate. Reaction R01068 (fbaA, BACI_c53300), as in step 4 of reaction sequence 1.
8) D-Fructose 1,6-bisphosphate => D-Fructose 6-phosphate. D-Fructose 1,6-bisphosphate + H2O <=> D-Fructose 6-phosphate + Orthophosphate (R00762, EC 3.1.3.11). Catalysed by fructose-1,6-bisphosphatase II: BACI_c49670, fbp (BACI_c53280).

[Reaction sequence 3]
1) Pyruvate + Thiamin diphosphate => 2-(alpha-Hydroxyethyl)thiamine diphosphate. Pyruvate + Thiamin diphosphate <=> 2-(alpha-Hydroxyethyl)thiamine diphosphate + CO2 (R00014, EC 1.2.4.1). Catalysed by pyruvate dehydrogenase E1 component subunit alpha: pdhA (BACI_c39290); pyruvate dehydrogenase E1 component subunit beta: pdhB (BACI_c39280).
2) 2-(alpha-Hydroxyethyl)thiamine diphosphate + Enzyme N6-(lipoyl)lysine <=> [Dihydrolipoyllysine-residue acetyltransferase] S-acetyldihydrolipoyllysine + Thiamin diphosphate (R03270, EC 1.2.4.1). Catalysed by pyruvate dehydrogenase E1 component subunit alpha: pdhA; pyruvate dehydrogenase E1 component subunit beta: pdhB.
3) [Dihydrolipoyllysine-residue acetyltransferase] S-acetyldihydrolipoyllysine <=> Acetyl-CoA + Enzyme N6-(dihydrolipoyl)lysine. Acetyl-CoA + Enzyme N6-(dihydrolipoyl)lysine <=> CoA + [Dihydrolipoyllysine-residue acetyltransferase] S-acetyldihydrolipoyllysine (R02569, EC 2.3.1.12). Catalysed by pyruvate dehydrogenase E2 component (dihydrolipoyllysine-residue acetyltransferase): BACI_c27360, pdhC (BACI_c39270).
Alternative to steps 1-3: Pyruvate => Acetyl-CoA. Pyruvate + CoA + NAD+ <=> Acetyl-CoA + CO2 + NADH + H+ (R00209, EC 1.2.1.104). Catalysed by pyruvate dehydrogenase E1 component subunit alpha: pdhA; pyruvate dehydrogenase E1 component subunit beta: pdhB; dihydrolipoyl dehydrogenase: BACI_c27350, pdhD (BACI_c39260), bfmbC (BACI_c41290); pyruvate dehydrogenase E2 component (dihydrolipoyllysine-residue acetyltransferase): BACI_c27360, pdhC. Alternatively: 2 Reduced ferredoxin + Acetyl-CoA + CO2 + 2 H+ <=> 2 Oxidized ferredoxin + Pyruvate + CoA (R01196, EC 1.2.7.11). Catalysed by 2-oxoglutarate/2-oxoacid ferredoxin oxidoreductase subunit alpha: porA (BACI_c37240); 2-oxoglutarate/2-oxoacid ferredoxin oxidoreductase subunit beta: porB (BACI_c37230).
4) Enzyme N6-(dihydrolipoyl)lysine <=> Enzyme N6-(lipoyl)lysine. Enzyme N6-(dihydrolipoyl)lysine + NAD+ <=> Enzyme N6-(lipoyl)lysine + NADH + H+ (R07618, EC 1.8.1.4). Catalysed by dihydrolipoyl dehydrogenase: BACI_c27350, pdhD, bfmbC.

[Further reactions]
beta-D-Glucose => beta-D-Glucose 6-phosphate. ATP + beta-D-Glucose <=> ADP + beta-D-Glucose 6-phosphate (R01600, EC 2.7.1.2). Catalysed by glucokinase: BACI_c42320.
alpha-D-Glucose 6-phosphate <=> beta-D-Glucose 6-phosphate (R02739, EC 5.3.1.9). Catalysed by glucose-6-phosphate isomerase: pgi.
alpha-D-Glucose 6-phosphate <=> beta-D-Fructose 6-phosphate (R02740, EC 5.3.1.9). Catalysed by glucose-6-phosphate isomerase: pgi.
D-Glyceraldehyde 3-phosphate => 3-Phospho-D-glycerate. D-Glyceraldehyde 3-phosphate + NADP+ + H2O <=> 3-Phospho-D-glycerate + NADPH + H+ (R01058, EC 1.2.1.9). Catalysed by glyceraldehyde-3-phosphate dehydrogenase (NADP+): gapN (BACI_c08970).
Acetate => Acetyl-CoA. ATP + Acetate + CoA <=> AMP + Diphosphate + Acetyl-CoA (R00235, EC 6.2.1.1). Catalysed by acetyl-CoA synthetase: acs (BACI_c25230), acsA1 (BACI_c46410), acsA2 (BACI_c46610).
Acetaldehyde <=> Acetate. Acetaldehyde + NAD+ + H2O <=> Acetate + NADH + H+ (R00710, EC 1.2.1.3). Catalysed by aldehyde dehydrogenase (NAD+): BACI_c13180, aldA (BACI_c27950), dhaS (BACI_c34980).
(S)-Lactate <=> Pyruvate. (S)-Lactate + NAD+ <=> Pyruvate + NADH + H+ (R00703, EC 1.1.1.27). Catalysed by L-lactate dehydrogenase: ldh1 (BACI_c19060), ldh2 (BACI_c48760), ldh3 (BACI_c50080).
Ethanol <=> Acetaldehyde. Ethanol + NAD+ <=> Acetaldehyde + NADH + H+ (R00754, EC 1.1.1.1). Catalysed by S-(hydroxymethyl)glutathione dehydrogenase / alcohol dehydrogenase: adhB2 (BACI_c30760); acetaldehyde dehydrogenase / alcohol dehydrogenase: BACI_c43570; alcohol dehydrogenase, propanol-preferring: BACI_c22310.
D-Glucose 1-phosphate <=> alpha-D-Glucose 6-phosphate (R00959, EC 5.4.2.2). Catalysed by phosphoglucomutase: BACI_c49270.
D-Glucose => alpha-D-Glucose 6-phosphate. Protein N(pi)-phospho-L-histidine + D-Glucose <=> Protein histidine + alpha-D-Glucose 6-phosphate (R02738, EC 2.7.1.199). Catalysed by sugar PTS system EIIA component: BACI_c53140; glucose PTS system EIICBA or EIICB component: ptsG2 (BACI_c40180).
Salicin => Salicin 6-phosphate. Protein N(pi)-phospho-L-histidine + Salicin <=> Protein histidine + Salicin 6-phosphate (R04394, EC 2.7.1.-). Catalysed by sugar PTS system EIIA component: BACI_c53140.
Salicin 6-phosphate => beta-D-Glucose 6-phosphate. Salicin 6-phosphate + H2O <=> Salicyl alcohol + beta-D-Glucose 6-phosphate (R05134, EC 3.2.1.86). Catalysed by 6-phospho-beta-glucosidase: celF (BACI_c51930).
Arbutin => Arbutin 6-phosphate. Protein N(pi)-phospho-L-histidine + Arbutin <=> Protein histidine + Arbutin 6-phosphate (R05132, EC 2.7.1.-). Catalysed by sugar PTS system EIIA component: BACI_c53140.
Arbutin 6-phosphate => beta-D-Glucose 6-phosphate. Arbutin 6-phosphate + H2O <=> Hydroquinone + beta-D-Glucose 6-phosphate (R05133, EC 3.2.1.86). Catalysed by 6-phospho-beta-glucosidase: celF.

The pathway described above: Glycolysis / Gluconeogenesis - Bacillus cereus biovar anthracis CI
KEGG pathway bal00010
Class: Metabolism > Carbohydrate metabolism

[Modules complete in this genome]
Glycolysis, core module involving three-carbon compounds (M00002)
Gluconeogenesis, oxaloacetate => fructose-6P (M00003)
Glycolysis (Embden-Meyerhof pathway), glucose => pyruvate (M00001)
Pyruvate oxidation, pyruvate => acetyl-CoA (M00307)
